Tetrahydrofolate biosynthesis in Ammoniphilus oxalaticus

Class: Cofactor biosynthesis. Proteins placed by automatic annotation (unreviewed entries).

Sub-pathway: 2-amino-4-hydroxy-6-hydroxymethyl-7,8-dihydropteridine diphosphate from 7,8-dihydroneopterin triphosphate
Step 3 of 4: dihydroneopterin aldolase (EC 4.1.2.25). Genes: BEP19_11030 (A0A419SG68)
  7,8-dihydroneopterin = 6-hydroxymethyl-7,8-dihydropterin + glycolaldehyde [RHEA:10540]
Step 4 of 4: 2-amino-4-hydroxy-6-hydroxymethyldihydropteridine diphosphokinase (EC 2.7.6.3). Genes: BEP19_11025 (A0A419SG58)
  6-hydroxymethyl-7,8-dihydropterin + ATP = (7,8-dihydropterin-6-yl)methyl diphosphate + AMP + H(+) [RHEA:11412]

Sub-pathway: 7,8-dihydrofolate from 2-amino-4-hydroxy-6-hydroxymethyl-7,8-dihydropteridine diphosphate and 4-aminobenzoate
Step 1 of 2: dihydropteroate synthase (EC 2.5.1.15). Genes: BEP19_11035 (A0A419SG63)
  (7,8-dihydropterin-6-yl)methyl diphosphate + 4-aminobenzoate = 7,8-dihydropteroate + diphosphate [RHEA:19949]

Sub-pathway: 5,6,7,8-tetrahydrofolate from 7,8-dihydrofolate
Step 1 of 1: dihydrofolate reductase (EC 1.5.1.3). Genes: BEP19_13955 (A0A419SEG7)
  (6S)-5,6,7,8-tetrahydrofolate + NADP(+) = 7,8-dihydrofolate + NADPH + H(+) [RHEA:15009]
